Organism: Cellulosilyticum lentocellum DSM 5427. Proteins placed by automatic annotation (unreviewed entries).

Other members. Genes: Clole_0635 (F2JN27)

Pathway: protein glycosylation (protein modification) in Cellulosilyticum lentocellum DSM 5427.
